# Phenylalanine metabolism - Zhouia spongiae
KEGG pathway zsp00360
Organism: Zhouia spongiae (Prokaryotes > Bacteria > Bacteroidota > Zhouia)
Derived from the reference map by orthology, which does not show that the pathway is active here.
Class: Metabolism > Amino acid metabolism

[Reactions]
- Phenylacetyl-CoA => 2-(1,2-Epoxy-1,2-dihydrophenyl)acetyl-CoA. Phenylacetyl-CoA + Oxygen + NADPH + H+ <=> 2-(1,2-Epoxy-1,2-dihydrophenyl)acetyl-CoA + H2O + NADP+ (R09838, EC 1.14.13.149). Catalysed by ring-1,2-phenylacetyl-CoA epoxidase subunit PaaE: MQE36_04940.
- (3S)-3-Hydroxyadipyl-CoA => 3-Oxoadipyl-CoA. (3S)-3-Hydroxyadipyl-CoA + NAD+ <=> 3-Oxoadipyl-CoA + NADH + H+ (R06941, EC 1.1.1.157). Catalysed by 3-hydroxybutyryl-CoA dehydrogenase: MQE36_14130, MQE36_14665.
- Phenylpyruvate <=> L-Phenylalanine. L-Phenylalanine + 2-Oxoglutarate <=> Phenylpyruvate + L-Glutamate (R00694, EC 2.6.1.1, 2.6.1.9). Catalysed by aspartate aminotransferase: MQE36_01280, MQE36_09480; histidinol-phosphate aminotransferase: hisC (MQE36_13085).
- D-Phenylalanine => Phenylpyruvate. D-Phenylalanine + H2O + Quinone <=> Phenylpyruvate + Ammonia + Hydroquinone (R01374, EC 1.4.5.1). Catalysed by D-amino-acid dehydrogenase: MQE36_11970.
- Phenylpyruvate => 2-Hydroxyphenylacetate. Phenylpyruvate + Oxygen <=> 2-Hydroxyphenylacetate + CO2 (R01372, EC 1.13.11.27). Catalysed by 4-hydroxyphenylpyruvate dioxygenase: hppD (MQE36_03710).
- D-Phenylalanine <=> Phenylpyruvate. D-Phenylalanine + 2-Oxoglutarate <=> Phenylpyruvate + D-Glutamate (R01582, EC 2.6.1.21). Catalysed by D-alanine transaminase: MQE36_03850.
- L-Phenylalanine => 2-Phenylacetamide. L-Phenylalanine + Oxygen <=> 2-Phenylacetamide + CO2 (R00698, EC 1.11.1.21). Catalysed by catalase-peroxidase: katG (MQE36_08210).
- L-Phenylalanine => L-Tyrosine. Tetrahydrobiopterin + L-Phenylalanine + Oxygen <=> Dihydrobiopterin + L-Tyrosine + H2O (R01795, EC 1.14.16.1). Catalysed by phenylalanine-4-hydroxylase: MQE36_07705.
